A KEGG organism pathway
Organism: Actinotignum timonense (Prokaryotes > Bacteria > Actinomycetota > Actinotignum)
Projected from a reference pathway through KEGG orthologs, so not all of it need apply to this organism.

Reaction sequence 1
1) alpha-D-Glucose => alpha-D-Glucose 6-phosphate. ATP + alpha-D-Glucose <=> ADP + alpha-D-Glucose 6-phosphate (R01786, EC 2.7.1.2). Catalysed by glucokinase: CYJ17_0001720, CYJ17_0003355. Alternatively: Polyphosphate + alpha-D-Glucose <=> Polyphosphate + alpha-D-Glucose 6-phosphate (R02189, EC 2.7.1.63). Catalysed by polyphosphate glucokinase: CYJ17_0008585.
2) alpha-D-Glucose 6-phosphate <=> D-Fructose 6-phosphate (R13199, EC 5.3.1.9). Catalysed by glucose-6-phosphate isomerase: pgi (CYJ17_0008205).
3) D-Fructose 6-phosphate => D-Fructose 1,6-bisphosphate. ATP + D-Fructose 6-phosphate <=> ADP + D-Fructose 1,6-bisphosphate (R00756, EC 2.7.1.11). Catalysed by ATP-dependent phosphofructokinase / diphosphate-dependent phosphofructokinase: CYJ17_0002420.
4) D-Fructose 1,6-bisphosphate <=> Glycerone phosphate + D-Glyceraldehyde 3-phosphate (R01068, EC 4.1.2.13). Catalysed by fructose-bisphosphate aldolase, class II: fbaA (CYJ17_0001525).
5) Glycerone phosphate <=> D-Glyceraldehyde 3-phosphate. D-Glyceraldehyde 3-phosphate <=> Glycerone phosphate (R01015, EC 5.3.1.1). Catalysed by triosephosphate isomerase (TIM): tpiA (CYJ17_0006985).
6) D-Glyceraldehyde 3-phosphate <=> 3-Phospho-D-glyceroyl phosphate. D-Glyceraldehyde 3-phosphate + Orthophosphate + NAD+ <=> 3-Phospho-D-glyceroyl phosphate + NADH + H+ (R01061, EC 1.2.1.12). Catalysed by glyceraldehyde 3-phosphate dehydrogenase (phosphorylating): gap (CYJ17_0006995).
7) 3-Phospho-D-glyceroyl phosphate <=> 3-Phospho-D-glycerate. ATP + 3-Phospho-D-glycerate <=> ADP + 3-Phospho-D-glyceroyl phosphate (R01512, EC 2.7.2.3). Catalysed by phosphoglycerate kinase: CYJ17_0006990.
8) 3-Phospho-D-glycerate <=> 2-Phospho-D-glycerate. 2-Phospho-D-glycerate <=> 3-Phospho-D-glycerate (R01518, EC 5.4.2.11). Catalysed by 2,3-bisphosphoglycerate-dependent phosphoglycerate mutase: CYJ17_0000460.
9) 2-Phospho-D-glycerate <=> Phosphoenolpyruvate. 2-Phospho-D-glycerate <=> Phosphoenolpyruvate + H2O (R00658, EC 4.2.1.11). Catalysed by enolase 1/2/3: eno (CYJ17_0009420).
10) Phosphoenolpyruvate => Pyruvate. ATP + Pyruvate <=> ADP + Phosphoenolpyruvate (R00200, EC 2.7.1.40). Catalysed by pyruvate kinase: pyk (CYJ17_0007075).

Reaction sequence 2
1) Pyruvate + Thiamin diphosphate => 2-(alpha-Hydroxyethyl)thiamine diphosphate. Pyruvate + Thiamin diphosphate <=> 2-(alpha-Hydroxyethyl)thiamine diphosphate + CO2 (R00014, EC 1.2.4.1). Catalysed by pyruvate dehydrogenase E1 component: aceE (CYJ17_0007810).
2) 2-(alpha-Hydroxyethyl)thiamine diphosphate + Enzyme N6-(lipoyl)lysine <=> [Dihydrolipoyllysine-residue acetyltransferase] S-acetyldihydrolipoyllysine + Thiamin diphosphate (R03270, EC 1.2.4.1). Catalysed by pyruvate dehydrogenase E1 component: aceE.
3) [Dihydrolipoyllysine-residue acetyltransferase] S-acetyldihydrolipoyllysine <=> Acetyl-CoA + Enzyme N6-(dihydrolipoyl)lysine. Acetyl-CoA + Enzyme N6-(dihydrolipoyl)lysine <=> CoA + [Dihydrolipoyllysine-residue acetyltransferase] S-acetyldihydrolipoyllysine (R02569, EC 2.3.1.12). Catalysed by pyruvate dehydrogenase E2 component (dihydrolipoyllysine-residue acetyltransferase): sucB (CYJ17_0007720).
Alternative to steps 1-3: Pyruvate => Acetyl-CoA. Pyruvate + CoA + NAD+ <=> Acetyl-CoA + CO2 + NADH + H+ (R00209, EC 1.2.1.104). Catalysed by pyruvate dehydrogenase E1 component: aceE; dihydrolipoyl dehydrogenase: lpdA (CYJ17_0007715); pyruvate dehydrogenase E2 component (dihydrolipoyllysine-residue acetyltransferase): sucB.
4) Enzyme N6-(dihydrolipoyl)lysine <=> Enzyme N6-(lipoyl)lysine. Enzyme N6-(dihydrolipoyl)lysine + NAD+ <=> Enzyme N6-(lipoyl)lysine + NADH + H+ (R07618, EC 1.8.1.4). Catalysed by dihydrolipoyl dehydrogenase: lpdA.

Further reactions
alpha-D-Glucose <=> beta-D-Glucose (R01602, EC 5.1.3.3). Catalysed by aldose 1-epimerase: CYJ17_0001210, CYJ17_0001255, CYJ17_0006360.
beta-D-Glucose => beta-D-Glucose 6-phosphate. ATP + beta-D-Glucose <=> ADP + beta-D-Glucose 6-phosphate (R01600, EC 2.7.1.2). Catalysed by glucokinase: CYJ17_0001720, CYJ17_0003355.
beta-D-Glucose => beta-D-Glucose 6-phosphate. Polyphosphate + beta-D-Glucose <=> Polyphosphate + beta-D-Glucose 6-phosphate (R02187, EC 2.7.1.63). Catalysed by polyphosphate glucokinase: CYJ17_0008585.
alpha-D-Glucose 6-phosphate <=> beta-D-Glucose 6-phosphate (R02739, EC 5.1.3.15, 5.3.1.9). Catalysed by glucose-6-phosphate 1-epimerase: CYJ17_0007040; glucose-6-phosphate isomerase: pgi.
alpha-D-Glucose 6-phosphate <=> beta-D-Fructose 6-phosphate (R02740, EC 5.3.1.9). Catalysed by glucose-6-phosphate isomerase: pgi.
D-Fructose 6-phosphate <=> D-Fructose 1,6-bisphosphate. Diphosphate + D-Fructose 6-phosphate <=> Orthophosphate + D-Fructose 1,6-bisphosphate (R00764, EC 2.7.1.90). Catalysed by diphosphate-dependent phosphofructokinase: CYJ17_0007670; ATP-dependent phosphofructokinase / diphosphate-dependent phosphofructokinase: CYJ17_0002420.
Pyruvate <=> Phosphoenolpyruvate. ATP + Pyruvate + Orthophosphate <=> AMP + Phosphoenolpyruvate + Diphosphate (R00206, EC 2.7.9.1). Catalysed by pyruvate, orthophosphate dikinase: ppdK (CYJ17_0000985).
(S)-Lactate <=> Pyruvate. (S)-Lactate + NAD+ <=> Pyruvate + NADH + H+ (R00703, EC 1.1.1.27). Catalysed by L-lactate dehydrogenase: CYJ17_0003045.
Ethanol <=> Acetaldehyde. Ethanol + NAD+ <=> Acetaldehyde + NADH + H+ (R00754, EC 1.1.1.1). Catalysed by S-(hydroxymethyl)glutathione dehydrogenase / alcohol dehydrogenase: CYJ17_0008750; acetaldehyde dehydrogenase / alcohol dehydrogenase: adhE (CYJ17_0000470); alcohol dehydrogenase, propanol-preferring: CYJ17_0004015, adhP (CYJ17_0006180).
D-Glucose 1-phosphate <=> alpha-D-Glucose 6-phosphate (R00959, EC 5.4.2.2). Catalysed by phosphoglucomutase: pgm (CYJ17_0002940).

This pathway is Glycolysis / Gluconeogenesis - Actinotignum timonense.
KEGG pathway atim00010
Class: Metabolism > Carbohydrate metabolism

Glycolysis is the process of converting glucose into pyruvate and generating small amounts of ATP (energy) and NADH (reducing power). It is a central pathway that produces important precursor metabolites: six-carbon compounds of glucose-6P and fructose-6P and three-carbon compounds of glycerone-P, glyceraldehyde-3P, glycerate-3P, phosphoenolpyruvate, and pyruvate. Acetyl-CoA, another important precursor metabolite, is produced by oxidative decarboxylation of pyruvate. When the enzyme genes of this pathway are examined in completely sequenced genomes, the reaction steps of three-carbon compounds from glycerone-P to pyruvate form a conserved core module, which is found in almost all organisms and which sometimes contains operon structures in bacterial genomes. Gluconeogenesis is a synthesis pathway of glucose from noncarbohydrate precursors. It is essentially a reversal of glycolysis with minor variations of alternative paths.

Modules complete in this genome
Glycolysis, core module involving three-carbon compounds (M00002)
Glycolysis (Embden-Meyerhof pathway), glucose => pyruvate (M00001)
Pyruvate oxidation, pyruvate => acetyl-CoA (M00307)
